Fatty acid biosynthesis in Flexistipes sinusarabici DSM 4947

Class: Lipid metabolism. Proteins placed by automatic annotation (unreviewed entries).

Member: beta-ketoacyl-[acyl-carrier-protein] synthase III (EC 2.3.1.180). Genes: fabH (Flexsi_0122, F8E7A3)
  malonyl-[ACP] + acetyl-CoA + H(+) = 3-oxobutanoyl-[ACP] + CO2 + CoA [RHEA:12080]
Member: 3-oxoacyl-[acyl-carrier-protein] reductase (EC 1.1.1.100). Genes: Flexsi_0120 (F8E7A1)
  a (3R)-hydroxyacyl-[ACP] + NADP(+) = a 3-oxoacyl-[ACP] + NADPH + H(+) [RHEA:17397]
Member: beta-ketoacyl-[acyl-carrier-protein] synthase I (EC 2.3.1.41); beta-ketoacyl-[acyl-carrier-protein] synthase II (EC 2.3.1.179). Genes: Flexsi_0118 (F8E799)
  a fatty acyl-[ACP] + malonyl-[ACP] + H(+) = a 3-oxoacyl-[ACP] + holo-[ACP] + CO2 [RHEA:22836]
  (9Z)-hexadecenoyl-[ACP] + malonyl-[ACP] + H(+) = 3-oxo-(11Z)-octadecenoyl-[ACP] + holo-[ACP] + CO2 [RHEA:55040]
Other members. Genes: Flexsi_1821 (F8E3V7), acpP (Flexsi_0119, F8E7A0)
